A KEGG organism pathway
Organism: Myxococcus xanthus (Prokaryotes > Bacteria > Myxococcota > Myxococcus)
The steps and any description are KEGG's general ones. This genome's genes are matched to them by orthology.

## Reaction sequence 1 (genes listed for only part of it)
1. D-Erythrose 4-phosphate <=> 4-Phospho-D-erythronate. Reaction R01825. No gene is listed for this step.
2. 4-Phospho-D-erythronate <=> 2-Oxo-3-hydroxy-4-phosphobutanoate. Reaction R04210. No gene is listed for this step.
3. 2-Oxo-3-hydroxy-4-phosphobutanoate <=> O-Phospho-4-hydroxy-L-threonine. O-Phospho-4-hydroxy-L-threonine + 2-Oxoglutarate <=> 2-Oxo-3-hydroxy-4-phosphobutanoate + L-Glutamate (R05085, EC 2.6.1.52). Catalysed by phosphoserine aminotransferase: serC (MXAN_4948).
4. O-Phospho-4-hydroxy-L-threonine => 2-Amino-3-oxo-4-phosphonooxybutyrate. O-Phospho-4-hydroxy-L-threonine + NAD+ <=> 2-Amino-3-oxo-4-phosphonooxybutyrate + NADH + H+ (R05681, EC 1.1.1.262). Catalysed by 4-hydroxythreonine-4-phosphate dehydrogenase: pdxA (MXAN_0467).
5. 2-Amino-3-oxo-4-phosphonooxybutyrate => 3-Amino-2-oxopropyl phosphate. 2-Amino-3-oxo-4-phosphonooxybutyrate <=> 3-Amino-2-oxopropyl phosphate + CO2 (R07406, EC 1.1.1.262). Catalysed by 4-hydroxythreonine-4-phosphate dehydrogenase: pdxA.
6. 3-Amino-2-oxopropyl phosphate => Pyridoxine phosphate. 3-Amino-2-oxopropyl phosphate + 1-Deoxy-D-xylulose 5-phosphate <=> Pyridoxine phosphate + Orthophosphate + 2 H2O (R05838, EC 2.6.99.2). Catalysed by pyridoxine 5-phosphate synthase: pdxJ (MXAN_4351).
7. Pyridoxine phosphate => Pyridoxal phosphate. Pyridoxine phosphate + Oxygen <=> Hydrogen peroxide + Pyridoxal phosphate (R00278, EC 1.4.3.5). Catalysed by pyridoxamine 5'-phosphate oxidase: pdxH (MXAN_1295).

## Further reactions
* O-Phospho-4-hydroxy-L-threonine => 4-Hydroxy-L-threonine. O-Phospho-4-hydroxy-L-threonine + H2O <=> 4-Hydroxy-L-threonine + Orthophosphate (R05086, EC 4.2.3.1). Catalysed by threonine synthase: thrC (MXAN_3409).
* Pyridoxine <=> Pyridoxal. Pyridoxine + Oxygen <=> Pyridoxal + Hydrogen peroxide (R01711, EC 1.4.3.5). Catalysed by pyridoxamine 5'-phosphate oxidase: pdxH.
* Pyridoxamine phosphate => Pyridoxal phosphate. Pyridoxamine phosphate + H2O + Oxygen <=> Pyridoxal phosphate + Ammonia + Hydrogen peroxide (R00277, EC 1.4.3.5). Catalysed by pyridoxamine 5'-phosphate oxidase: pdxH.
* Pyridoxamine <=> Pyridoxal. Pyridoxamine + H2O + Oxygen <=> Pyridoxal + Ammonia + Hydrogen peroxide (R01710, EC 1.4.3.5). Catalysed by pyridoxamine 5'-phosphate oxidase: pdxH.

Name of this pathway: Vitamin B6 metabolism - Myxococcus xanthus
KEGG pathway mxa00750
Class: Metabolism > Metabolism of cofactors and vitamins
